Nucleotide Salvage Pathway in Ketogulonicigenium vulgare WSH 001
Subsystem of EMBL GEMs Ketogulonicigenium vulgare WSH 001, a genome-scale metabolic model of Ketogulonicigenium vulgare WSH 001. It holds 101 reactions and 56 genes.
The model file names no subsystems; reactions are grouped by the subsystem or pathway that their identifiers have in BiGG, VMH, KEGG or MetaCyc, so a group may be only a fragment of its pathway.

1. 2',3'-cyclic-nucleotide phosphodiesterase (UMP) (periplasm), EC 3.1.4.16
   2',3'-Cyclic UMP + H2O -> 3'-UMP + H+  (periplasm)
   Genes: YP_005794473.1

2. 3'-nucleotidase (UMP) (periplasm), EC 3.1.3.6
   3'-UMP + H2O -> Phosphate + Uridine  (periplasm)
   Genes: YP_005794473.1

3. 2',3'-cyclic-nucleotide phosphodiesterase (CMP) (periplasm), EC 3.1.4.16
   2',3'-Cyclic CMP + H2O -> 3'-cmp + H+  (periplasm)
   Genes: YP_005794473.1

4. 3'-nucleotidase (CMP) (periplasm), EC 3.1.3.6
   3'-cmp + H2O -> Cytidine + Phosphate  (periplasm)
   Genes: YP_005794473.1

5. 2',3'-cyclic-nucleotide phosphodiesterase (AMP) (periplasm), EC 3.1.4.16
   2',3'-Cyclic AMP + H2O -> 3'-AMP + H+  (periplasm)
   Genes: YP_005794473.1

6. 3'-nucleotidase (AMP) (periplasm), EC 3.1.3.6
   3'-AMP + H2O -> Adenosine + Phosphate  (periplasm)
   Genes: YP_005794473.1

7. 2',3'-cyclic-nucleotide phosphodiesterase (GMP) (periplasm), EC 3.1.4.16
   2',3'-Cyclic GMP + H2O -> 3'-GMP + H+  (periplasm)
   Genes: YP_005794473.1

8. 3'-nucleotidase (GMP) (periplasm), EC 3.1.3.6
   3'-GMP + H2O -> Guanosine + Phosphate  (periplasm)
   Genes: YP_005794473.1

9. Adenylate kinase, EC 2.7.4.3
   AMP + ATP <-> 2 ADP  (cytosol)
   Genes: YP_005795917.1

10. Adentylate kinase (GTP), EC 2.7.4.4
   AMP + GTP <-> ADP + GDP  (cytosol)
   Genes: YP_005795917.1

11. AMP nucleosidase, EC 3.2.2.4
   AMP + H2O -> Adenine + Alpha-D-Ribose 5-phosphate  (cytosol)
   Genes: YP_005796158.1

12. Adenine deaminase, EC 3.5.4.2
   Adenine + H+ + H2O -> Hypoxanthine + Ammonium  (cytosol)
   Genes: YP_005794909.1 or YP_005795557.1 or YP_005796159.1

13. Hypoxanthine dehydrogenase, EC 1.17.1.4
   H2O + Hypoxanthine + NAD+ -> H+ + NADH + Xanthine  (cytosol)
   Genes: YP_005796251.1

14. Purine-nucleoside phosphorylase (Xanthosine), EC 2.4.2.1
   Phosphate + Xanthosine <-> Alpha-D-Ribose 1-phosphate + Xanthine  (cytosol)
   Genes: YP_005794220.1

15. Purine-nucleoside phosphorylase (Adenosine), EC 2.4.2.1
   Adenosine + Phosphate <-> Adenine + Alpha-D-Ribose 1-phosphate  (cytosol)
   Genes: YP_005794220.1

16. Adenine phosphoribosyltransferase, EC 2.4.2.8
   Adenine + 5-Phospho-alpha-D-ribose 1-diphosphate -> AMP + Diphosphate  (cytosol)
   Genes: YP_005794152.1 or YP_005794910.1

17. Purine-nucleoside phosphorylase (Deoxyadenosine), EC 2.4.2.1
   Deoxyadenosine + Phosphate <-> 2-Deoxy-D-ribose 1-phosphate + Adenine  (cytosol)
   Genes: YP_005794220.1

18. Deoxyuridine phosphorylase, EC 2.4.2.4
   Deoxyuridine + Phosphate <-> 2-Deoxy-D-ribose 1-phosphate + Uracil  (cytosol)
   Genes: YP_005794220.1

19. Purine-nucleoside phosphorylase (Deoxyguanosine), EC 2.4.2.4
   Deoxyguanosine + Phosphate <-> 2-Deoxy-D-ribose 1-phosphate + Guanine  (cytosol)
   Genes: YP_005794220.1

20. Purine-nucleoside phosphorylase (Deoxyinosine), EC 2.4.2.4
   Deoxyinosine + Phosphate <-> 2-Deoxy-D-ribose 1-phosphate + Hypoxanthine  (cytosol)
   Genes: YP_005794220.1

21. Hypoxanthine phosphoribosyltransferase (Hypoxanthine), EC 2.4.2.8
   Hypoxanthine + 5-Phospho-alpha-D-ribose 1-diphosphate -> IMP + Diphosphate  (cytosol)
   Genes: YP_005794451.1 or YP_005795004.1

22. 5'-nucleotidase (IMP), EC 3.1.3.5
   H2O + IMP -> Inosine + Phosphate  (cytosol)
   Genes: YP_005794526.1

23. Inosine hydrolase, EC 3.2.2.8
   H2O + Inosine -> Hypoxanthine + D-Ribose  (cytosol)
   Genes: YP_005794406.1 or YP_005794511.1 or YP_005794908.1

24. Purine-nucleoside phosphorylase (Inosine), EC 2.4.2.15
   Inosine + Phosphate <-> Hypoxanthine + Alpha-D-Ribose 1-phosphate  (cytosol)
   Genes: YP_005794220.1

25. Purine-nucleoside phosphorylase (Guanosine), EC 2.4.2.15
   Guanosine + Phosphate <-> Guanine + Alpha-D-Ribose 1-phosphate  (cytosol)
   Genes: YP_005794220.1

26. Guanine phosphoribosyltransferase, EC 2.4.2.8
   Guanine + 5-Phospho-alpha-D-ribose 1-diphosphate -> GMP + Diphosphate  (cytosol)
   Genes: YP_005794451.1 or YP_005794910.1 or YP_005795004.1

27. Guanylate kinase (GMP:ATP), EC 2.7.4.8
   ATP + GMP <-> ADP + GDP  (cytosol)
   Genes: YP_005794686.1

28. 5'-nucleotidase (GMP), EC 3.1.3.5
   GMP + H2O -> Guanosine + Phosphate  (cytosol)
   Genes: YP_005794473.1 or YP_005794526.1

29. Dihydrouracil dehydrogenase (NAD), EC 1.3.1.1
   5,6-dihydrouracil + NAD+ <-> H+ + NADH + Uracil  (cytosol)

30. Pyrimidine oxygenase
   H+ + NADH + O2 + Uracil -> NAD+ + Ureidoacrylate peracid  (cytosol)
   Genes: (YP_005795124.1 and YP_005795128.1) or (YP_005795124.1 and YP_005795707.1)

31. Peroxyureidoacrylate hydrolase, EC 3.5.1.110
   H2O + Ureidoacrylate peracid -> Carbamate + H+ + Peroxyaminoacrylate  (cytosol)
   Genes: YP_005795708.1

32. Carbamate deaminase, EC 4.2.1.104
   Carbamate + 2 H+ -> CO2 + Ammonium  (cytosol)
   Genes: none (spontaneous)

33. Peroxyaminoacrylate reductase
   NADH + Peroxyaminoacrylate -> 3-Aminoacrylate + H2O + NAD+  (cytosol)
   Genes: YP_005795709.1

34. 3-aminoacrylate hydrolase, EC 3.5.1.-
   3-Aminoacrylate + H+ + H2O -> Malonate semialdehyde + Ammonium  (cytosol)
   Genes: YP_005795710.1

35. Uracil phosphoribosyltransferase, EC 2.4.2.9
   5-Phospho-alpha-D-ribose 1-diphosphate + Uracil -> Diphosphate + UMP  (cytosol)
   Genes: YP_005795556.1

36. 5'-nucleotidase (UMP), EC 3.1.3.5
   H2O + UMP -> Phosphate + Uridine  (cytosol)
   Genes: YP_005794268.1 or YP_005794348.1 or YP_005794473.1 or YP_005794526.1 or YP_005794815.1

37. UMP kinase, EC 2.7.4.4
   ATP + UMP <-> ADP + UDP  (cytosol)
   Genes: YP_005794363.1 or YP_005794432.1

38. Xanthine dehydrogenase, EC 1.17.1.4
   H2O + NAD+ + Xanthine -> H+ + NADH + Urate  (cytosol)
   Genes: YP_005796251.1

39. Xanthine phosphoribosyltransferase, EC 2.4.2.8
   5-Phospho-alpha-D-ribose 1-diphosphate + Xanthine -> Diphosphate + Xanthosine 5'-phosphate  (cytosol)
   Genes: YP_005794451.1

40. 5'-nucleotidase (XMP), EC 3.1.3.5
   H2O + Xanthosine 5'-phosphate -> Phosphate + Xanthosine  (cytosol)
   Genes: YP_005794473.1 or YP_005794526.1

41. Xanthosine hydrolase, EC 3.2.2.1
   H2O + Xanthosine -> D-Ribose + Xanthine  (cytosol)
   Genes: YP_005794406.1 or YP_005794511.1 or YP_005794908.1

42. ATP amine hydrolysis (spontaneous), EC 3.5.4.18
   ATP + H+ + H2O -> ITP + Ammonium  (cytosol)
   Genes: none (spontaneous)

43. Adentylate kinase (ITP)
   AMP + ITP <-> ADP + IDP  (cytosol)
   Genes: YP_005795917.1

44. Nucleoside triphosphate pyrophosphorylase (itp), EC 3.6.1.8
   H2O + ITP -> H+ + IMP + Diphosphate  (cytosol)
   Genes: YP_005796077.1

45. Cytosine deaminase, EC 3.5.4.1
   Cytosine + H+ + H2O -> Ammonium + Uracil  (cytosol)
   Genes: YP_005794975.1 or YP_005794978.1 or YP_005795465.1 or YP_005795517.1

46. Cytidylate kinase (CMP), EC 2.7.4.25
   ATP + CMP <-> ADP + CDP  (cytosol)
   Genes: YP_005794363.1

47. Nucleoside-diphosphate kinase (ATP:CDP), EC 2.7.4.6
   ATP + CDP <-> ADP + CTP  (cytosol)
   Genes: YP_005794963.1 or YP_005795917.1

48. Nucleoside triphosphate pyrophosphorylase (ctp), EC 3.6.1.8
   CTP + H2O -> CMP + H+ + Diphosphate  (cytosol)
   Genes: YP_005794718.1 or YP_005796043.1

49. Ribonucleoside-diphosphate reductase (CDP), EC 1.17.4.1
   CDP + Reduced thioredoxin -> DCDP + H2O + Oxidized thioredoxin  (cytosol)
   Genes: YP_005796095.1 or (YP_005794928.1 and YP_005794929.1)

50. Cytidylate kinase (dCMP), EC 2.7.4.25
   ATP + DCMP <-> ADP + DCDP  (cytosol)
   Genes: YP_005794363.1

51. Nucleoside-diphosphate kinase (ATP:dCDP), EC 2.7.4.6
   ATP + DCDP <-> ADP + DCTP  (cytosol)
   Genes: YP_005794963.1 or YP_005795917.1

52. Nucleoside triphosphate pyrophosphorylase (dctp), EC 3.6.1.65
   DCTP + H2O -> DCMP + H+ + Diphosphate  (cytosol)
   Genes: YP_005794718.1 or YP_005796043.1

53. 5'-nucleotidase (dCMP), EC 3.1.3.89
   DCMP + H2O -> Deoxycytidine + Phosphate  (cytosol)
   Genes: YP_005794473.1 or YP_005794526.1

54. Deoxycytidine deaminase, EC 3.5.4.5
   Deoxycytidine + H+ + H2O -> Deoxyuridine + Ammonium  (cytosol)
   Genes: YP_005794404.1

55. Deoxyuridine kinase (ATP:Deoxyuridine), EC 2.7.1.21
   ATP + Deoxyuridine -> ADP + DUMP + H+  (cytosol)
   Genes: YP_005794207.1

56. 5'-nucleotidase (dUMP), EC 3.1.3.89
   DUMP + H2O -> Deoxyuridine + Phosphate  (cytosol)
   Genes: YP_005794268.1 or YP_005794473.1 or YP_005794526.1 or YP_005794815.1

57. Thymidylate synthase, EC 2.1.1.45
   DUMP + 5,10-Methylenetetrahydrofolate -> 7,8-Dihydrofolate + DTMP  (cytosol)
   Genes: YP_005796770.1

58. DTMP kinase, EC 2.7.4.9
   ATP + DTMP <-> ADP + DTDP  (cytosol)
   Genes: YP_005795806.1

59. Nucleoside-diphosphate kinase (ATP:dTDP), EC 2.7.4.6
   ATP + DTDP <-> ADP + DTTP  (cytosol)
   Genes: YP_005794963.1 or YP_005795917.1

60. Nucleoside triphosphate pyrophosphorylase (dttp), EC 3.6.1.19
   DTTP + H2O -> DTMP + H+ + Diphosphate  (cytosol)
   Genes: YP_005794718.1

61. 5'-nucleotidase (dTMP), EC 3.1.3.89
   DTMP + H2O -> Phosphate + Thymidine  (cytosol)
   Genes: YP_005794268.1 or YP_005794473.1 or YP_005794526.1 or YP_005794815.1

62. Thymidine kinase (ATP:thymidine), EC 2.7.1.21
   ATP + Thymidine -> ADP + DTMP + H+  (cytosol)
   Genes: YP_005794207.1

63. Uridylate kinase (dUMP), EC 2.7.4.9
   ATP + DUMP <-> ADP + DUDP  (cytosol)
   Genes: YP_005794363.1 or YP_005794432.1

64. Nucleoside-diphosphate kinase (ATP:dUDP), EC 2.7.4.6
   ATP + DUDP <-> ADP + DUTP  (cytosol)
   Genes: YP_005794963.1 or YP_005795917.1

65. Ribonucleoside-diphosphate reductase (CDP) (glutaredoxin)
   CDP + Glutaredoxin (reduced) -> DCDP + Glutaredoxin (oxidized) + H2O  (cytosol)
   Genes: (YP_005794928.1 and YP_005794929.1 and YP_005795503.1) or (YP_005794928.1 and YP_005794929.1 and YP_005796058.1)

66. Diguanylate cyclase
   2 GTP -> 2 Diphosphate + Cyclic diguanosine monophosphate  (cytosol)
   Genes: YP_005793954.1 or YP_005794380.1 or YP_005794639.1 or YP_005794844.1 or YP_005794965.1 or YP_005795878.1 or YP_005796110.1 or YP_005796342.1

67. GTP amine hydrolysis (spontaneous)
   GTP + H+ + H2O -> Ammonium + XTP  (cytosol)
   Genes: none (spontaneous)

68. Nucleoside triphosphate pyrophosphorylase (xtp), EC 3.6.1.66
   H2O + XTP -> H+ + Diphosphate + Xanthosine 5'-phosphate  (cytosol)
   Genes: YP_005796077.1

69. Linear diguanylate phosphodiesterase
   H2O + 5-Phosphoguanylyl(3->5)guanosine -> 2 GMP + H+  (cytosol)

70. Nucleoside-diphosphate kinase (ATP:GDP), EC 2.7.4.6
   ATP + GDP <-> ADP + GTP  (cytosol)
   Genes: YP_005794963.1 or YP_005795917.1

71. Nucleoside-diphosphate kinase (ATP:UDP), EC 2.7.4.6
   ATP + UDP <-> ADP + UTP  (cytosol)
   Genes: YP_005794963.1 or YP_005795917.1

72. Nucleoside triphosphate pyrophosphorylase (utp), EC 3.6.1.8
   H2O + UTP -> H+ + Diphosphate + UMP  (cytosol)
   Genes: YP_005794718.1

73. Nicotinate-nucleotide adenylyltransferase, EC 2.7.7.18
   ATP + H+ + Nicotinate D-ribonucleotide <-> Deamino-NAD+ + Diphosphate  (cytosol)

74. 5'-nucleotidase (CMP), EC 3.1.3.91
   CMP + H2O -> Cytidine + Phosphate  (cytosol)
   Genes: YP_005794348.1 or YP_005794473.1 or YP_005794526.1

75. Cytidine deaminase, EC 3.5.4.5
   Cytidine + H+ + H2O -> Ammonium + Uridine  (cytosol)
   Genes: YP_005794404.1

76. 5'-nucleotidase (AMP), EC 3.1.3.5
   AMP + H2O -> Adenosine + Phosphate  (cytosol)
   Genes: YP_005794473.1 or YP_005794526.1

77. Adenosine deaminase, EC 3.5.4.4
   Adenosine + H+ + H2O -> Inosine + Ammonium  (cytosol)
   Genes: YP_005795557.1

78. Adenosine kinase, EC 2.7.1.74
   Adenosine + ATP -> ADP + AMP + H+  (cytosol)
   Genes: YP_005795917.1

79. Nucleoside triphosphate pyrophosphorylase (gtp), EC 3.6.1.8
   GTP + H2O -> GMP + H+ + Diphosphate  (cytosol)
   Genes: YP_005794718.1 or YP_005796043.1

80. Nucleoside triphosphate pyrophosphorylase (atp), EC 3.6.1.8
   ATP + H2O -> AMP + H+ + Diphosphate  (cytosol)
   Genes: YP_005794718.1

81. Nucleoside triphosphate tripolyhydrolase
   GTP + H2O -> Guanosine + Inorganic triphosphate  (cytosol)
   Genes: YP_005795622.1

82. Ribonucleoside-diphosphate reductase (ADP), EC 1.17.4.1
   ADP + Reduced thioredoxin -> DADP + H2O + Oxidized thioredoxin  (cytosol)
   Genes: YP_005796095.1

83. Deoxyadenylate kinase, EC 2.7.4.3
   ATP + DAMP <-> ADP + DADP  (cytosol)
   Genes: YP_005795917.1

84. Nucleoside-diphosphate kinase (ATP:dADP), EC 2.7.4.6
   ATP + DADP <-> ADP + DATP  (cytosol)
   Genes: YP_005794963.1 or YP_005795917.1

85. DATP amine hydrolysis (spontaneous)
   DATP + H+ + H2O -> DITP + Ammonium  (cytosol)
   Genes: none (spontaneous)

86. Nucleoside triphosphate pyrophosphorylase (ditp), EC 3.6.1.66
   DITP + H2O -> DIMP + H+ + Diphosphate  (cytosol)
   Genes: YP_005796077.1

87. 5'-nucleotidase (dIMP)
   DIMP + H2O -> Deoxyinosine + Phosphate  (cytosol)
   Genes: YP_005794526.1

88. Nucleoside triphosphate pyrophosphorylase (datp), EC 3.6.1.19
   DATP + H2O -> DAMP + H+ + Diphosphate  (cytosol)
   Genes: YP_005794718.1

89. 5'-nucleotidase (dAMP), EC 3.1.3.89
   DAMP + H2O -> Deoxyadenosine + Phosphate  (cytosol)
   Genes: YP_005794473.1 or YP_005794526.1

90. Deoxyadenosine deaminase, EC 3.5.4.4
   Deoxyadenosine + H+ + H2O -> Deoxyinosine + Ammonium  (cytosol)
   Genes: YP_005795557.1

91. Ribonucleoside-diphosphate reductase (ADP) (glutaredoxin)
   ADP + Glutaredoxin (reduced) -> DADP + Glutaredoxin (oxidized) + H2O  (cytosol)
   Genes: (YP_005794928.1 and YP_005794929.1 and YP_005795503.1) or (YP_005794928.1 and YP_005794929.1 and YP_005796058.1)

92. Ribonucleoside-diphosphate reductase (GDP), EC 1.17.4.1
   GDP + Reduced thioredoxin -> DGDP + H2O + Oxidized thioredoxin  (cytosol)
   Genes: YP_005796095.1 or (YP_005794928.1 and YP_005794929.1)

93. Deoxyguanylate kinase (dGMP:ATP), EC 2.7.4.8
   ATP + DGMP <-> ADP + DGDP  (cytosol)
   Genes: YP_005794686.1

94. Nucleoside-diphosphate kinase (ATP:dGDP), EC 2.7.4.6
   ATP + DGDP <-> ADP + DGTP  (cytosol)
   Genes: YP_005794963.1 or YP_005795917.1

95. Nucleoside triphosphate pyrophosphorylase (dgtp), EC 3.6.1.19
   DGTP + H2O -> DGMP + H+ + Diphosphate  (cytosol)
   Genes: YP_005794718.1 or YP_005796043.1

96. 5'-nucleotidase (dGMP), EC 3.1.3.89
   DGMP + H2O -> Deoxyguanosine + Phosphate  (cytosol)
   Genes: YP_005794473.1 or YP_005794526.1

97. Nucleoside triphosphate tripolyhydrolase, EC 3.1.5.1
   DGTP + H2O -> Deoxyguanosine + Inorganic triphosphate  (cytosol)
   Genes: YP_005795326.1 or YP_005795622.1

98. Ribonucleoside-diphosphate reductase (GDP) (glutaredoxin)
   GDP + Glutaredoxin (reduced) -> DGDP + Glutaredoxin (oxidized) + H2O  (cytosol)
   Genes: (YP_005794928.1 and YP_005794929.1 and YP_005795503.1) or (YP_005794928.1 and YP_005794929.1 and YP_005796058.1)

99. Ribonucleoside-diphosphate reductase (UDP), EC 1.17.4.1
   Reduced thioredoxin + UDP -> DUDP + H2O + Oxidized thioredoxin  (cytosol)
   Genes: YP_005796095.1

100. Ribonucleoside-diphosphate reductase (UDP) (glutaredoxin)
   Glutaredoxin (reduced) + UDP -> DUDP + Glutaredoxin (oxidized) + H2O  (cytosol)
   Genes: (YP_005794928.1 and YP_005794929.1 and YP_005795503.1) or (YP_005794928.1 and YP_005794929.1 and YP_005796058.1)

101. Ribonucleoside-triphosphate reductase (ATP) (flavodoxin)
   ATP + Flavodoxin (reduced) - obsolete -> DATP + H2O + Flavodoxin (oxidized) - obsolete  (cytosol)

Genes: YP_005794473.1, YP_005795710.1, YP_005795557.1, YP_005794909.1, YP_005796159.1, YP_005795917.1, YP_005794152.1, YP_005794910.1, YP_005796158.1, YP_005794975.1, YP_005794978.1, YP_005795465.1, YP_005795517.1, YP_005794404.1, YP_005794363.1, YP_005794686.1, YP_005793954.1, YP_005794380.1, YP_005794639.1, YP_005794844.1, YP_005794965.1, YP_005795878.1, YP_005796110.1, YP_005796342.1, YP_005795806.1, YP_005794207.1, YP_005794220.1, YP_005794451.1, YP_005795004.1, YP_005796251.1, YP_005794406.1, YP_005794511.1, YP_005794908.1, YP_005794963.1, YP_005794268.1, YP_005794526.1, YP_005794815.1, YP_005794348.1, YP_005794718.1, YP_005796043.1, YP_005796077.1, YP_005795326.1, YP_005795622.1, YP_005795709.1, YP_005795124.1, YP_005795128.1, YP_005795707.1, YP_005796095.1, YP_005794928.1, YP_005794929.1, YP_005795503.1, YP_005796058.1, YP_005796770.1, YP_005794432.1, YP_005795556.1, YP_005795708.1